Gut microbiome atlas model msp_1833: Aminoacyl-tRNA biosynthesis
Organism: unclassified Ruminococcus (metagenomic species pangenome msp_1833)
15 reactions.
The model file names no subsystems; reactions are grouped by the subsystem or pathway that their identifiers have in BiGG, VMH, KEGG or MetaCyc, so a group may be only a fragment of its pathway.

1. L-Alanine:tRNA(Ala) ligase (AMP-forming) (rxn06300), EC 6.1.1.7
   ATP + L-Alanine + H+ + tRNA(Ala) → PPi + AMP + L-Alanyl-tRNA  (cytosol)

2. L-Arginine:tRNA(Arg) ligase (AMP-forming) (rxn06432), EC 6.1.1.19
   ATP + L-Arginine + H+ + tRNA(Arg) → PPi + AMP + L-Arginyl-tRNA  (cytosol)

3. L-Cysteine:tRNA(Cys) ligase (AMP-forming) (rxn06435), EC 6.1.1.16
   ATP + H+ + L-Cysteine + tRNA(Cys) → PPi + AMP + L-Cysteinyl-tRNA(Cys)  (cytosol)

4. L-Glutamine:tRNA(Gln) ligase (AMP-forming) (rxn06437), EC 6.1.1.18
   ATP + L-Glutamine + H+ + tRNA(Gln) → PPi + AMP + Gln-tRNA(Gln)  (cytosol)

5. L-Histidine:tRNA(His) ligase (AMP-forming) (rxn06439), EC 6.1.1.21
   ATP + H+ + L-Histidine + tRNA(His) → PPi + AMP + L-Histidyl-tRNA(His)  (cytosol)

6. L-Isoleucine:tRNA(Ile) ligase (AMP-forming) (rxn06440), EC 6.1.1.5
   ATP + H+ + L-Isoleucine + tRNA(Ile) → PPi + AMP + L-Isoleucyl-tRNA(Ile)  (cytosol)

7. L-Leucine:tRNA(Leu) ligase (AMP-forming) (rxn06441), EC 6.1.1.4
   ATP + H+ + L-Leucine + tRNA(Leu) → PPi + AMP + L-Leucyl-tRNA  (cytosol)

8. L-Methionine:tRNAMet ligase (AMP-forming) (rxn06443), EC 6.1.1.10
   ATP + L-Methionine + H+ + tRNA(Met) → PPi + AMP + L-Methionyl-tRNA  (cytosol)

9. L-Phenylalanine:tRNA(Ala) ligase (AMP-forming) (rxn06444), EC 6.1.1.20
   ATP + L-Phenylalanine + H+ + tRNA(Phe) → PPi + AMP + L-Phenylalanyl-tRNA(Phe)  (cytosol)

10. L-Proline:tRNA(Pro) ligase (AMP-forming) (rxn06445), EC 6.1.1.15
   ATP + H+ + L-Proline + tRNA(Pro) → PPi + AMP + L-Prolyl-tRNA(Pro)  (cytosol)

11. L-Serine:tRNA(Ser) ligase (AMP-forming) (rxn06446), EC 6.1.1.11
   ATP + L-Serine + tRNA(Ser) → PPi + AMP + L-Seryl-tRNA(Ser)  (cytosol)

12. L-Threonine:tRNA(Thr) ligase (AMP-forming) (rxn06447), EC 6.1.1.3
   ATP + L-Threonine + tRNA(Thr) → PPi + AMP + L-Threonyl-tRNA(Thr)  (cytosol)

13. L-Tryptophan -tRNA(Trp) ligase (AMP-forming) (rxn06448), EC 6.1.1.2
   ATP + L-Tryptophan + H+ + tRNA(Trp) → PPi + AMP + L-Tryptophanyl-tRNA(Trp)  (cytosol)

14. L-Valine:tRNAVal ligase (AMP-forming) (rxn06449), EC 6.1.1.9
   ATP + H+ + L-Valine + tRNA(Val) → PPi + AMP + L-Valyl-tRNA(Val)  (cytosol)

15. L-Aspartate:tRNA(Asp) ligase (AMP-forming) (rxn06936), EC 6.1.1.12, 6.1.1.23
   ATP + L-Aspartate + H+ + tRNA(Asp) → PPi + AMP + L-Aspartyl-tRNA(Asp)  (cytosol)